L-proline degradation into L-glutamate in Rudanella paleaurantiibacter

Class: Amino-acid degradation. Proteins placed by automatic annotation (unreviewed entries).

Sub-pathway: L-glutamate from L-proline
Step 2 of 2: L-glutamate gamma-semialdehyde dehydrogenase (EC 1.2.1.88). Genes: pruA (F5984_08750, A0A7J5U397)
  L-glutamate 5-semialdehyde + NAD(+) + H2O = L-glutamate + NADH + 2 H(+) [RHEA:30235]
